RNA processing > RNA 3'-end processing > mRNA polyadenylation > Cleavage and Polyadenylation Specificity Factor (CPSF) complex > component CPSF30/Yth1
Phyllostachys edulis, MapMan bin assignment (PLAZA 5.0)

Identifier: 16.3.1.2.5
Parent bin: RNA processing > RNA 3'-end processing > mRNA polyadenylation > Cleavage and Polyadenylation Specificity Factor (CPSF) complex

Genes assigned to this bin (3):
- PH02Gene27145
- PH02Gene36946
- PH02Gene03159
